A KEGG organism pathway
Organism: Anaplasma platys (Prokaryotes > Bacteria > Alphaproteobacteria > Anaplasma)
The steps and any description are KEGG's general ones. This genome's genes are matched to them by orthology.

## Reactions
- Shikimate 3-phosphate <=> 5-O-(1-Carboxyvinyl)-3-phosphoshikimate. Phosphoenolpyruvate + Shikimate 3-phosphate <=> Orthophosphate + 5-O-(1-Carboxyvinyl)-3-phosphoshikimate (R03460, EC 2.5.1.19). Catalysed by 3-phosphoshikimate 1-carboxyvinyltransferase: aroA (ANPL_03595).
- Phenylpyruvate <=> L-Phenylalanine. L-Phenylalanine + 2-Oxoglutarate <=> Phenylpyruvate + L-Glutamate (R00694, EC 2.6.1.1). Catalysed by aspartate aminotransferase: ANPL_02465.
- 3-(4-Hydroxyphenyl)pyruvate <=> L-Tyrosine. L-Tyrosine + 2-Oxoglutarate <=> 3-(4-Hydroxyphenyl)pyruvate + L-Glutamate (R00734, EC 2.6.1.1). Catalysed by aspartate aminotransferase: ANPL_02465.

## Compounds on the reference map, across all species
Phosphoenolpyruvate; L-Tryptophan; L-Phenylalanine; L-Tyrosine; Anthranilate; 5-Phospho-alpha-D-ribose 1-diphosphate; Phenylpyruvate; 3,4-Dihydroxybenzoate; Chorismate; Prephenate; D-Erythrose 4-phosphate; Quinate; D-Fructose 1,6-bisphosphate; L-Aspartate 4-semialdehyde; Indole; Shikimate; 3-Hydroxybenzoate; L-Arogenate; 3-Dehydroquinate; D-Fructose 1-phosphate; 3-(4-Hydroxyphenyl)pyruvate; 5-O-(1-Carboxyvinyl)-3-phosphoshikimate; 1-(2-Carboxyphenylamino)-1-deoxy-D-ribulose 5-phosphate; 3-Dehydroshikimate; Shikimate 3-phosphate; Indoleglycerol phosphate; N-(5-Phospho-D-ribosyl)anthranilate; 2-Dehydro-3-deoxy-D-arabino-heptonate 7-phosphate; 6-Deoxy-5-ketofructose 1-phosphate; 2-Amino-3,7-dideoxy-D-threo-hept-6-ulosonic acid; L-Homophenylalanine; 2-Oxo-4-phenylbutyric acid; 2-Benzylmalic acid; 3-Benzylmalic acid; (4R,5R)-4,5-Dihydroxycyclohexa-1(6),2-diene-1-carboxylate

Name of this pathway: Phenylalanine, tyrosine and tryptophan biosynthesis - Anaplasma platys
KEGG pathway aplt00400
Class: Metabolism > Amino acid metabolism

## Related pathways
- Glycolysis / Gluconeogenesis; Pentose phosphate pathway; Ubiquinone and other terpenoid-quinone biosynthesis; Carbon fixation by Calvin cycle; Folate biosynthesis
